One subsystem of EMBL GEMs Nioella sediminis JS7 11, a genome-scale metabolic model of Nioella sediminis JS7 11: 4 reactions and 4 genes.
The model file names no subsystems; reactions are grouped by the subsystem or pathway that their identifiers have in BiGG, VMH, KEGG or MetaCyc, so a group may be only a fragment of its pathway.

reaction | equation | compartment | EC | gene rule | PMID
Glycine C acetyltransferase  irreversible | L-2-Amino-3-oxobutanoate + CoA → Acetyl-CoA + Glycine | cytosol | 2.3.1.37 | WP_071691223.1 | -
HSDx | L-Homoserine + NAD+ ⇌ L-Aspartate 4-semialdehyde + H+ + NADH | cytosol | 1.1.1.3 | WP_071690810.1 | -
L-allo-Threonine Aldolase | L-Allo-threonine → Acetaldehyde + Glycine | cytosol | 4.1.2.5 | WP_071688618.1 or WP_071690805.1 | -
Threonine aldolase | L-Threonine → Acetaldehyde + Glycine | cytosol | 4.1.2.5 | WP_071688618.1 or WP_071690805.1 | -

Genes: WP_071691223.1, WP_071690810.1, WP_071688618.1, WP_071690805.1

Subsystem: Glycine, serine, alanine, and threonine metabolism